S-adenosyl-L-methionine biosynthesis in Shewanella psychrophila

Class: Amino-acid biosynthesis. Proteins placed by automatic annotation (unreviewed entries).

Sub-pathway: S-adenosyl-L-methionine from L-methionine
Step 1 of 1: methionine adenosyltransferase (EC 2.5.1.6). Genes: metK (Sps_02642, A0A1S6HQM7)
  L-methionine + ATP + H2O = S-adenosyl-L-methionine + phosphate + diphosphate [RHEA:21080]
